Pathway: Folate transport and metabolism - Prodigiosinella confusarubida ATCC 39006
KEGG pathway sera04981
Organism: Prodigiosinella confusarubida ATCC 39006 (Prokaryotes > Bacteria > Enterobacteria > Prodigiosinella)
Derived from the reference map by orthology, which does not show that the pathway is active here.
Class: Organismal Systems > Digestive system

Genes:
* Ser39006_022585: 5-formyltetrahydrofolate cyclo-ligase [K01934; EC 6.3.3.2]
* Ser39006_005935: type 3 dihydrofolate reductase [K00287; EC 1.5.1.3]
* Ser39006_009010: serine hydroxymethyltransferase [K00600; EC 2.1.2.1]
* Ser39006_013560: hypothetical protein [K00600; EC 2.1.2.1]
* Ser39006_003910: thymidylate synthase [K00560; EC 2.1.1.45]
* Ser39006_019660: thymidylate synthase [K00560; EC 2.1.1.45]
* Ser39006_004960: methionine synthase [K00548; EC 2.1.1.13]
